A KEGG organism pathway
Organism: Halocatena salina (Prokaryotes > Archaea > Methanobacteriota > Halocatena)
Projected from a reference pathway through KEGG orthologs, so not all of it need apply to this organism.

[Reaction sequence 1 (genes listed for only part of it)]
1) Uroporphyrinogen III => Precorrin 2. 2 S-Adenosyl-L-methionine + Uroporphyrinogen III <=> 2 S-Adenosyl-L-homocysteine + Precorrin 2 (R03194, EC 2.1.1.107). Catalysed by uroporphyrin-III C-methyltransferase: cobA (MW046_09150).
2) Precorrin 2 => Sirohydrochlorin. Precorrin 2 + NAD+ <=> Sirohydrochlorin + NADH + H+ (R03947, EC 1.3.1.76). Catalysed by precorrin-2 dehydrogenase: MW046_01890.
3) Sirohydrochlorin => Cobalt-sirohydrochlorin. Sirohydrochlorin + Cobalt ion <=> Cobalt-sirohydrochlorin + 2 H+ (R05807, EC 4.99.1.3). Catalysed by sirohydrochlorin cobaltochelatase: MW046_10980, MW046_12755.
4) Cobalt-sirohydrochlorin => Cobalt-factor III. Cobalt-sirohydrochlorin + S-Adenosyl-L-methionine <=> Cobalt-factor III + S-Adenosyl-L-homocysteine (R05808, EC 2.1.1.151). Catalysed by precorrin-2/cobalt-factor-2 C20-methyltransferase: MW046_12720, MW046_16925.
5) Cobalt-factor III => Cobalt-precorrin 4. S-Adenosyl-L-methionine + Cobalt-factor III + Reduced acceptor <=> S-Adenosyl-L-homocysteine + Cobalt-precorrin 4 + Acceptor (R11580, EC 2.1.1.272). Catalysed by precorrin-3B C17-methyltransferase / cobalt-factor III methyltransferase: MW046_12735, cobJ (MW046_12740).
6) Cobalt-precorrin 4 => Cobalt-precorrin 5A. Cobalt-precorrin 4 + S-Adenosyl-L-methionine <=> Cobalt-precorrin 5A + S-Adenosyl-L-homocysteine (R05810, EC 2.1.1.271). Catalysed by precorrin-4/cobalt-precorrin-4 C11-methyltransferase: MW046_12725.
7) Cobalt-precorrin 5A => Cobalt-precorrin 5B. Cobalt-precorrin 5A + H2O <=> Cobalt-precorrin 5B + Acetaldehyde (R07772, EC 3.7.1.12). Catalysed by cobalt-precorrin 5A hydrolase: cbiG (MW046_12730).
8) Cobalt-precorrin 5B => Cobalt-precorrin 6. Reaction R07773. No gene is listed for this step.
9) Cobalt-precorrin 6 => Cobalt-dihydro-precorrin 6. Reaction R05812. No gene is listed for this step.
10) Cobalt-dihydro-precorrin 6 => Cobalt-precorrin 7. Cobalt-dihydro-precorrin 6 + S-Adenosyl-L-methionine <=> Cobalt-precorrin 7 + S-Adenosyl-L-homocysteine + CO2 (R07774, EC 2.1.1.196). Catalysed by cobalt-precorrin-6B (C15)-methyltransferase: cbiT (MW046_12715).
11) Cobalt-precorrin 7 => Cobalt-precorrin 8. Cobalt-precorrin 7 + S-Adenosyl-L-methionine <=> Cobalt-precorrin 8 + S-Adenosyl-L-homocysteine (R07775, EC 2.1.1.289). Catalysed by cobalt-precorrin-7 (C5)-methyltransferase: MW046_12815.
12) Cobalt-precorrin 8 <=> Cobyrinate (R05814, EC 5.4.99.60). Catalysed by precorrin-8X/cobalt-precorrin-8 methylmutase: MW046_12810.
13) Cobyrinate => Cob(II)yrinate a,c diamide. Cobyrinate + 2 L-Glutamine + 2 ATP + 2 H2O <=> Cob(II)yrinate a,c diamide + 2 L-Glutamate + 2 ADP + 2 Orthophosphate (R05815, EC 6.3.5.11). Catalysed by cobyrinic acid a,c-diamide synthase: MW046_12830.

[Reaction sequence 2 (genes listed for only part of it)]
1) L-Glutamyl-tRNA(Glu) => (S)-4-Amino-5-oxopentanoate. L-Glutamyl-tRNA(Glu) + NADPH + H+ <=> (S)-4-Amino-5-oxopentanoate + tRNA(Glu) + NADP+ (R04109, EC 1.2.1.70). Catalysed by glutamyl-tRNA reductase: hemA (MW046_01885).
2) (S)-4-Amino-5-oxopentanoate => 5-Aminolevulinate. 5-Aminolevulinate <=> (S)-4-Amino-5-oxopentanoate (R02272, EC 5.4.3.8). Catalysed by glutamate-1-semialdehyde 2,1-aminomutase: MW046_09140.
3) 5-Aminolevulinate => Porphobilinogen. 2 5-Aminolevulinate <=> Porphobilinogen + 2 H2O (R00036, EC 4.2.1.24). Catalysed by porphobilinogen synthase: hemB (MW046_09135).
4) Porphobilinogen => Hydroxymethylbilane. 4 Porphobilinogen + H2O <=> Hydroxymethylbilane + 4 Ammonia (R00084, EC 2.5.1.61). Catalysed by hydroxymethylbilane synthase: hemC (MW046_09145).
5) Hydroxymethylbilane => Uroporphyrinogen III. Hydroxymethylbilane <=> Uroporphyrinogen III + H2O (R03165, EC 4.2.1.75). Catalysed by uroporphyrinogen-III synthase: MW046_09155.
6) Uroporphyrinogen III => Precorrin 2. Reaction R03194 (cobA), as in step 1 of reaction sequence 1.
7) Precorrin 2 => Sirohydrochlorin. Reaction R03947 (MW046_01890), as in step 2 of reaction sequence 1.
8) Sirohydrochlorin => Siroheme. Reaction R02864. No gene is listed for this step.

[Reaction sequence 3 (genes listed for only part of it)]
1) Uroporphyrinogen III => Precorrin 2. Reaction R03194 (cobA), as in step 1 of reaction sequence 1.
2) Precorrin 2 => Precorrin 3A. S-Adenosyl-L-methionine + Precorrin 2 <=> S-Adenosyl-L-homocysteine + Precorrin 3A + H+ (R03948, EC 2.1.1.130). Catalysed by precorrin-2/cobalt-factor-2 C20-methyltransferase: MW046_12720, MW046_16925.
3) Precorrin 3A => Precorrin 3B. Reaction R05217. No gene is listed for this step.
4) Precorrin 3B => Precorrin 4. S-Adenosyl-L-methionine + Precorrin 3B <=> S-Adenosyl-L-homocysteine + Precorrin 4 (R05180, EC 2.1.1.131). Catalysed by precorrin-3B C17-methyltransferase / cobalt-factor III methyltransferase: MW046_12735, cobJ.
5) Precorrin 4 => Precorrin 5. S-Adenosyl-L-methionine + Precorrin 4 <=> S-Adenosyl-L-homocysteine + Precorrin 5 (R05181, EC 2.1.1.133). Catalysed by precorrin-4/cobalt-precorrin-4 C11-methyltransferase: MW046_12725.
6) Precorrin 5 => Precorrin 6X. Reaction R05219. No gene is listed for this step.
7) Precorrin 6X => Precorrin 6Y. Reaction R05150. No gene is listed for this step.
8) Precorrin 6Y => Precorrin 8X. Reaction R05149. No gene is listed for this step.
9) Precorrin 8X <=> Hydrogenobyrinate (R05177, EC 5.4.99.61). Catalysed by precorrin-8X/cobalt-precorrin-8 methylmutase: MW046_12810.
10) Hydrogenobyrinate => Hydrogenobyrinate a,c diamide. Hydrogenobyrinate + 2 L-Glutamine + 2 ATP + 2 H2O <=> Hydrogenobyrinate a,c diamide + 2 Orthophosphate + 2 L-Glutamate + 2 ADP (R05224, EC 6.3.5.9). Catalysed by cobyrinic acid a,c-diamide synthase: MW046_12830.
11) Hydrogenobyrinate a,c diamide => Cob(II)yrinate a,c diamide. Hydrogenobyrinate a,c diamide + Cobalt ion + ATP + H2O <=> Cob(II)yrinate a,c diamide + Orthophosphate + ADP + H+ (R05227, EC 6.6.1.2). Catalysed by cobaltochelatase CobN: cobN (MW046_12805).

[Reaction sequence 4 (genes listed for only part of it)]
1) Cob(II)yrinate a,c diamide => Adenosyl cobyrinate a,c diamide. 2 ATP + 2 Cob(II)yrinate a,c diamide + [Reduced NADPH---hemoprotein reductase] <=> 2 Triphosphate + 2 Adenosyl cobyrinate a,c diamide + [Oxidized NADPH---hemoprotein reductase] (R12184, EC 2.5.1.17). Catalysed by cob(I)alamin adenosyltransferase: MW046_02660; cob(I)alamin adenosyltransferase: MW046_07420.
2) Adenosyl cobyrinate a,c diamide => Adenosyl cobyrinate hexaamide. Adenosyl cobyrinate a,c diamide + 4 L-Glutamine + 4 ATP + 4 H2O <=> Adenosyl cobyrinate hexaamide + 4 L-Glutamate + 4 Orthophosphate + 4 ADP (R05225, EC 6.3.5.10). Catalysed by adenosylcobyric acid synthase: MW046_07425.
3) Adenosyl cobyrinate hexaamide => Adenosyl cobinamide. ATP + Adenosyl cobyrinate hexaamide + (R)-1-Aminopropan-2-ol <=> ADP + Orthophosphate + Adenosyl cobinamide (R07302, EC 6.3.1.10). Catalysed by adenosylcobinamide-phosphate synthase: cbiB (MW046_07580).
4) Adenosyl cobinamide => Adenosyl cobinamide phosphate. Reaction R05221 or R06558. No gene is listed for this step.
  Alternative to steps 3-4: Adenosyl cobyrinate hexaamide => Adenosyl cobinamide phosphate. Adenosyl cobyrinate hexaamide + D-1-Aminopropan-2-ol O-phosphate + ATP <=> Adenosyl cobinamide phosphate + ADP + Orthophosphate (R06529, EC 6.3.1.10). Catalysed by adenosylcobinamide-phosphate synthase: cbiB.
5) Adenosyl cobinamide phosphate => Adenosine-GDP-cobinamide. Adenosyl cobinamide phosphate + GTP <=> Adenosine-GDP-cobinamide + Diphosphate (R05222, EC 2.7.7.62). Catalysed by adenosylcobinamide-phosphate guanylyltransferase: MW046_07570.
6) New starting compound: Dimethylbenzimidazole => N1-(5-Phospho-alpha-D-ribosyl)-5,6-dimethylbenzimidazole. Reaction R04148. No gene is listed for this step.
7) N1-(5-Phospho-alpha-D-ribosyl)-5,6-dimethylbenzimidazole => alpha-Ribazole. Reaction R04594. No gene is listed for this step.
8) Adenosine-GDP-cobinamide + alpha-Ribazole => Cobamide coenzyme. Cobamide coenzyme + GMP <=> Adenosine-GDP-cobinamide + alpha-Ribazole (R05223, EC 2.7.8.26). Catalysed by adenosylcobinamide-GDP ribazoletransferase: cobS (MW046_07575).

[Reaction sequence 5 (genes listed for only part of it)]
1) Siroheme => 12,18-Didecarboxysiroheme. Siroheme <=> 12,18-Didecarboxysiroheme + 2 CO2 (R12000, EC 4.1.1.111). Catalysed by siroheme decarboxylase: MW046_01895, MW046_09800.
2) 12,18-Didecarboxysiroheme => Fe-coproporphyrin III. Reaction R12001. No gene is listed for this step.
3) Fe-coproporphyrin III => Heme. Fe-coproporphyrin III + 2 Hydrogen peroxide <=> Heme + 2 CO2 + 4 H2O (R11522, EC 1.3.98.5). Catalysed by hydrogen peroxide-dependent heme synthase: MW046_04995.

[Further reactions]
  L-Glutamate => L-Glutamyl-tRNA(Glu). tRNA(Glu) + L-Glutamate + ATP <=> L-Glutamyl-tRNA(Glu) + Diphosphate + AMP (R05578, EC 6.1.1.17). Catalysed by glutamyl-tRNA synthetase: MW046_03725.
  Cob(I)yrinate a,c diamide => Adenosyl cobyrinate a,c diamide. Cob(I)yrinate a,c diamide + ATP <=> Adenosyl cobyrinate a,c diamide + Triphosphate (R05220, EC 2.5.1.17). Catalysed by cob(I)alamin adenosyltransferase: MW046_02660; cob(I)alamin adenosyltransferase: MW046_07420.
  Protoporphyrin => Magnesium protoporphyrin. ATP + Protoporphyrin + Magnesium cation + H2O <=> ADP + Orthophosphate + Magnesium protoporphyrin + 2 H+ (R03877, EC 6.6.1.1). Catalysed by magnesium chelatase subunit D: MW046_12800.
  Bilirubin beta-diglucuronide => D-Urobilinogen. Bilirubin beta-diglucuronide + 2 H2O + 3 Reduced acceptor <=> D-Urobilinogen + 2 D-Glucuronate + 3 Acceptor (R04979, EC 3.2.1.31). Catalysed by beta-glucuronidase: MW046_16230.
  Heme => Heme O. Heme + H2O + trans,trans-Farnesyl diphosphate <=> Heme O + Diphosphate (R07411, EC 2.5.1.141). Catalysed by heme o synthase: MW046_05245.
  Heme O => Heme A. Heme O + H2O + 2 Acceptor <=> Heme A + 2 Reduced acceptor (R07412, EC 1.17.99.9). Catalysed by heme a synthase: MW046_01840.
  Adenosyl cobinamide => Adenosyl cobyrinate hexaamide. Adenosyl cobyrinate hexaamide + (R)-1-Aminopropan-2-ol <=> Adenosyl cobinamide + H2O (R05226, EC 3.5.1.90). Catalysed by adenosylcobinamide hydrolase: MW046_07560.
  Cob(I)alamin => Cobamide coenzyme. ATP + Cob(I)alamin <=> Triphosphate + Cobamide coenzyme (R01492, EC 2.5.1.17). Catalysed by cob(I)alamin adenosyltransferase: MW046_02660; cob(I)alamin adenosyltransferase: MW046_07420.
  L-Threonine O-3-phosphate => D-1-Aminopropan-2-ol O-phosphate. L-Threonine O-3-phosphate <=> D-1-Aminopropan-2-ol O-phosphate + CO2 (R06530, EC 4.1.1.81). Catalysed by threonine-phosphate decarboxylase: MW046_07565.
  Cobinamide => Adenosyl cobinamide. ATP + Cobinamide <=> Triphosphate + Adenosyl cobinamide (R07268, EC 2.5.1.17). Catalysed by cob(I)alamin adenosyltransferase: MW046_02660; cob(I)alamin adenosyltransferase: MW046_07420.

The pathway described above: Porphyrin metabolism - Halocatena salina
KEGG pathway haad00860
Class: Metabolism > Metabolism of cofactors and vitamins
